Organism: Cannabis sativa subsp. indica

Inferred computationally, by protein orthology, from the curated rice pathway; names of forms and residue numbers follow that pathway's proteins.

Steps in order:

(1) Proline dehydrogenase
Inputs: FAD + L-Pro
Outputs: FADH2 + 1PYR-5COOH
Takes place in: mitochondrial matrix
Catalysed by: PK08996.1, proline dehydrogenase activity (EC 1.5.5.2)
Where:
  L-Pro = L-proline zwitterion
  1PYR-5COOH = (S)-1-pyrroline-5-carboxylate
Next: step 2

(2) 1-pyrroline-5-carboxylate dehydrogenase
Inputs: H2O + 1PYR-5COOH [mitochondrial matrix] + NAD+ [mitochondrial matrix]
Outputs: NADH [mitochondrial matrix] + L-Glu [mitochondrial matrix]
Catalysed by: Aldehyde dehydrogenase [mitochondrial matrix], L-glutamate gamma-semialdehyde dehydrogenase (NAD+) activity (EC 1.2.1.88)
Where:
  L-Glu = L-glutamate(1-)
  Aldehyde dehydrogenase = any of PK15022.1, PK27187.1, PK24591.1

Members (4): PK08996.1, PK15022.1, PK24591.1, PK27187.1

Pathway: Proline degradation
Plant Reactome R-CSK-1119337; GO: L-proline catabolic process (GO:0006562)

Part of: Amino acid catabolism